Protein modification > protein folding > protein folding catalyst (Cyclophilin)
Saccharum spontaneum, MapMan bin assignment (PLAZA 5.0)

Identifier: 18.13.1
Parent bin: Protein modification > protein folding

Genes assigned to this bin (67):
- Sspon.01G0005570-1A
- Sspon.01G0047450-1B
- Sspon.01G0047450-1P
- Sspon.01G0047450-2D
- Sspon.01G0047450-2P
- Sspon.01G0054250-1C
- Sspon.01G0054250-2D
- Sspon.02G0005110-2B
- Sspon.02G0005110-3D
- Sspon.02G0009120-1A
- Sspon.02G0009120-2B
- Sspon.02G0009120-3C
- Sspon.02G0023480-1A
- Sspon.02G0023480-1T
- Sspon.02G0023480-2B
- Sspon.02G0039790-1B
- Sspon.02G0039790-2C
- Sspon.03G0012620-1A
- Sspon.03G0012620-2C
- Sspon.03G0016190-1A
- Sspon.03G0016190-2D
- Sspon.03G0034590-1B
- Sspon.03G0034590-1P
- Sspon.03G0034590-2C
- Sspon.04G0011250-1A
- Sspon.04G0011250-2D
- Sspon.04G0015360-3C
- Sspon.04G0015360-4D
- Sspon.04G0016470-1A
- Sspon.04G0016470-2B
- Sspon.04G0022250-1B
- Sspon.04G0022250-2C
- Sspon.06G0001220-1A
- Sspon.06G0001220-2B
- Sspon.06G0001220-3C
- Sspon.06G0004310-1A
- Sspon.06G0004310-2C
- Sspon.06G0004360-1A
- Sspon.06G0004360-1P
- Sspon.06G0004360-2B
- Sspon.06G0004360-2P
- Sspon.06G0004360-3C
- Sspon.06G0007050-1A
- Sspon.06G0007050-2B
- Sspon.06G0007050-3C
- Sspon.06G0007050-4D
- Sspon.07G0016410-1A
- Sspon.07G0016410-1P
- Sspon.07G0016410-2B
- Sspon.07G0016410-2P
- Sspon.07G0016410-3C
- Sspon.07G0016410-4D
- Sspon.08G0000110-1T
- Sspon.08G0000110-2B
- Sspon.08G0000110-3C
- Sspon.08G0011560-1A
- Sspon.08G0011560-2B
- Sspon.08G0011560-3D
- Sspon.08G0016430-1A
- Sspon.08G0016430-2B
- Sspon.08G0016430-3D
- Sspon.08G0017570-1B
- Sspon.08G0017570-1P
- Sspon.08G0017570-2C
- Sspon.08G0017570-2P
- Sspon.08G0017570-3D
- Sspon.08G0027850-1D
